Glycerolipid metabolism - Helicobacter typhlonius
KEGG pathway hty00561
Organism: Helicobacter typhlonius (Prokaryotes > Bacteria > Campylobacterota > Helicobacter)
Derived from the reference map by orthology, which does not show that the pathway is active here.
Class: Metabolism > Lipid metabolism

[Reactions]
- 1-Acyl-sn-glycerol 3-phosphate => Phosphatidate. Phosphatidate + CoA <=> 1-Acyl-sn-glycerol 3-phosphate + Acyl-CoA (R02241, EC 2.3.1.51). Catalysed by 1-acyl-sn-glycerol-3-phosphate acyltransferase: BN2458_PEG0837.
- Acyl phosphate + sn-Glycerol 3-phosphate => 1-Acyl-sn-glycerol 3-phosphate. Acyl phosphate + sn-Glycerol 3-phosphate <=> 1-Acyl-sn-glycerol 3-phosphate + Orthophosphate (R12241, EC 2.3.1.275). Catalysed by acyl phosphate:glycerol-3-phosphate acyltransferase: BN2458_PEG0283.
- 1,2-Diacyl-sn-glycerol => Phosphatidate. ATP + 1,2-Diacyl-sn-glycerol <=> ADP + Phosphatidate (R02240, EC 2.7.1.107). Catalysed by diacylglycerol kinase (ATP): BN2458_PEG0785.
- Glycerol <=> D-Glyceraldehyde. Glycerol + NADP+ <=> D-Glyceraldehyde + NADPH + H+ (R01041, EC 1.1.1.2). Catalysed by alcohol dehydrogenase (NADP+): BN2458_PEG1966.
- Acyl-[acyl-carrier protein] => Acyl phosphate. Acyl-[acyl-carrier protein] + Orthophosphate <=> Acyl phosphate + Acyl-carrier protein (R12240, EC 2.3.1.274). Catalysed by phosphate acyltransferase: BN2458_PEG1837.
